# Pentose phosphate pathway - Staphylococcus ureilyticus
KEGG pathway sury00030
Organism: Staphylococcus ureilyticus (Prokaryotes > Bacteria > Bacilli > Staphylococcus)
Derived from the reference map by orthology, which does not show that the pathway is active here.
Class: Metabolism > Carbohydrate metabolism

[Pentose phosphate pathway (Pentose phosphate cycle) (module M00004, complete in this genome)]
(1) beta-D-Glucose 6-phosphate => D-Glucono-1,5-lactone 6-phosphate. beta-D-Glucose 6-phosphate + NADP+ <=> D-Glucono-1,5-lactone 6-phosphate + NADPH + H+ (R02736, EC 1.1.1.363, 1.1.1.49). Catalysed by glucose-6-phosphate 1-dehydrogenase: zwf (MUA21_06265). Alternatively: beta-D-Glucose 6-phosphate + NAD+ <=> D-Glucono-1,5-lactone 6-phosphate + NADH + H+ (R10907, EC 1.1.1.363). Catalysed by glucose-6-phosphate 1-dehydrogenase: zwf.
(2) D-Glucono-1,5-lactone 6-phosphate => 6-Phospho-D-gluconate. D-Glucono-1,5-lactone 6-phosphate + H2O <=> 6-Phospho-D-gluconate (R02035, EC 3.1.1.31). Catalysed by 6-phosphogluconolactonase: MUA21_08335.
(3) 6-Phospho-D-gluconate => D-Ribulose 5-phosphate. 6-Phospho-D-gluconate + NADP+ <=> D-Ribulose 5-phosphate + CO2 + NADPH + H+ (R01528, EC 1.1.1.44). Catalysed by 6-phosphogluconate dehydrogenase: gndA (MUA21_06280). Alternatively: 6-Phospho-D-gluconate + NAD+ <=> D-Ribulose 5-phosphate + CO2 + NADH + H+ (R10221, EC 1.1.1.343). Catalysed by 6-phosphogluconate dehydrogenase: gndA.
(4) D-Ribulose 5-phosphate <=> D-Xylulose 5-phosphate (R01529, EC 5.1.3.1). Catalysed by ribulose-phosphate 3-epimerase: rpe (MUA21_04505).
(5) From the product of step 3: D-Ribulose 5-phosphate <=> D-Ribose 5-phosphate. D-Ribose 5-phosphate <=> D-Ribulose 5-phosphate (R01056, EC 5.3.1.6). Catalysed by ribose 5-phosphate isomerase A: MUA21_09885.
(6) D-Ribose 5-phosphate + D-Xylulose 5-phosphate <=> Sedoheptulose 7-phosphate + D-Glyceraldehyde 3-phosphate. Sedoheptulose 7-phosphate + D-Glyceraldehyde 3-phosphate <=> D-Ribose 5-phosphate + D-Xylulose 5-phosphate (R01641, EC 2.2.1.1). Catalysed by transketolase: tkt (MUA21_05120).
(7) Sedoheptulose 7-phosphate + D-Glyceraldehyde 3-phosphate <=> D-Erythrose 4-phosphate + D-Fructose 6-phosphate (R08575, EC 2.2.1.2). Catalysed by transaldolase: MUA21_07610.
(8) D-Erythrose 4-phosphate + D-Xylulose 5-phosphate <=> D-Fructose 6-phosphate + D-Glyceraldehyde 3-phosphate. D-Fructose 6-phosphate + D-Glyceraldehyde 3-phosphate <=> D-Erythrose 4-phosphate + D-Xylulose 5-phosphate (R01067, EC 2.2.1.1). Catalysed by transketolase: tkt.
(9) D-Fructose 6-phosphate <=> alpha-D-Glucose 6-phosphate. alpha-D-Glucose 6-phosphate <=> D-Fructose 6-phosphate (R13199, EC 5.3.1.9). Catalysed by glucose-6-phosphate isomerase: MUA21_03385.
(10) alpha-D-Glucose 6-phosphate <=> beta-D-Glucose 6-phosphate (R02739, EC 5.3.1.9). Catalysed by glucose-6-phosphate isomerase: MUA21_03385.

[Formaldehyde assimilation, ribulose monophosphate pathway (module M00345, complete in this genome)]
(1) D-Ribulose 5-phosphate + Formaldehyde <=> D-arabino-Hex-3-ulose 6-phosphate (R05338, EC 4.1.2.43). Catalysed by 3-hexulose-6-phosphate synthase: hxlA (MUA21_01500).
(2) D-arabino-Hex-3-ulose 6-phosphate <=> D-Fructose 6-phosphate (R05339, EC 5.3.1.27). Catalysed by 6-phospho-3-hexuloisomerase: hxlB (MUA21_01505).
(3) D-Fructose 6-phosphate => D-Fructose 1,6-bisphosphate. ATP + D-Fructose 6-phosphate <=> ADP + D-Fructose 1,6-bisphosphate (R00756, EC 2.7.1.11). Catalysed by 6-phosphofructokinase 1: pfkA (MUA21_07180).
(4) D-Fructose 1,6-bisphosphate <=> D-Glyceraldehyde 3-phosphate. D-Fructose 1,6-bisphosphate <=> Glycerone phosphate + D-Glyceraldehyde 3-phosphate (R01068, EC 4.1.2.13). Catalysed by fructose-bisphosphate aldolase, class I: MUA21_11650; fructose-bisphosphate aldolase, class II: MUA21_08880.

[Further reactions]
2-Dehydro-3-deoxy-6-phospho-D-gluconate <=> D-Glyceraldehyde 3-phosphate + Pyruvate (R05605, EC 4.1.2.14). Catalysed by 2-dehydro-3-deoxyphosphogluconate aldolase / (4S)-4-hydroxy-2-oxoglutarate aldolase: eda (MUA21_01330), MUA21_10635.
D-Ribose 5-phosphate <=> 5-Phospho-alpha-D-ribose 1-diphosphate. ATP + D-Ribose 5-phosphate <=> AMP + 5-Phospho-alpha-D-ribose 1-diphosphate (R01049, EC 2.7.6.1). Catalysed by ribose-phosphate pyrophosphokinase: MUA21_00920.
2-Dehydro-3-deoxy-D-gluconate => 2-Dehydro-3-deoxy-6-phospho-D-gluconate. ATP + 2-Dehydro-3-deoxy-D-gluconate <=> ADP + 2-Dehydro-3-deoxy-6-phospho-D-gluconate (R01541, EC 2.7.1.45). Catalysed by 2-dehydro-3-deoxygluconokinase: MUA21_01335.
D-Fructose 1,6-bisphosphate => D-Fructose 6-phosphate. D-Fructose 1,6-bisphosphate + H2O <=> D-Fructose 6-phosphate + Orthophosphate (R00762, EC 3.1.3.11). Catalysed by fructose-1,6-bisphosphatase III: MUA21_10740.
alpha-D-Glucose 6-phosphate <=> beta-D-Fructose 6-phosphate (R02740, EC 5.3.1.9). Catalysed by glucose-6-phosphate isomerase: MUA21_03385.
D-Gluconic acid => 6-Phospho-D-gluconate. ATP + D-Gluconic acid <=> ADP + 6-Phospho-D-gluconate (R01737, EC 2.7.1.12). Catalysed by gluconokinase: gntK (MUA21_10675).
D-Ribose <=> D-Ribose 5-phosphate. ATP + D-Ribose <=> ADP + D-Ribose 5-phosphate (R01051, EC 2.7.1.15). Catalysed by ribokinase: rbsK (MUA21_08965).
alpha-D-Ribose 1-phosphate <=> D-Ribose 5-phosphate (R01057, EC 5.4.2.2, 5.4.2.7). Catalysed by phosphoglucomutase: MUA21_03780; phosphopentomutase: deoB (MUA21_08940).
beta-D-Glucose <=> D-Glucono-1,5-lactone. beta-D-Glucose + NAD+ <=> D-Glucono-1,5-lactone + NADH + H+ (R01520, EC 1.1.1.47). Catalysed by glucose 1-dehydrogenase: MUA21_09455.
beta-D-Glucose <=> D-Glucono-1,5-lactone. beta-D-Glucose + NADP+ <=> D-Glucono-1,5-lactone + NADPH + H+ (R01521, EC 1.1.1.47). Catalysed by glucose 1-dehydrogenase: MUA21_09455.
2-Deoxy-D-ribose 1-phosphate <=> 2-Deoxy-D-ribose 5-phosphate (R02749, EC 5.4.2.7). Catalysed by phosphopentomutase: deoB.
2-Deoxy-D-ribose 5-phosphate <=> D-Glyceraldehyde 3-phosphate. 2-Deoxy-D-ribose 5-phosphate <=> D-Glyceraldehyde 3-phosphate + Acetaldehyde (R01066, EC 4.1.2.4). Catalysed by deoxyribose-phosphate aldolase: deoC (MUA21_08950).
Deoxyribose <=> 2-Deoxy-D-ribose 5-phosphate. 2-Deoxy-D-ribose 5-phosphate + ADP <=> Deoxyribose + ATP (R02750, EC 2.7.1.15). Catalysed by ribokinase: rbsK.

[Modules complete in this genome]
Formaldehyde assimilation, ribulose monophosphate pathway (M00345)
Pentose phosphate pathway (Pentose phosphate cycle) (M00004)
PRPP biosynthesis, ribose-5P => PRPP (M00005)
Pentose phosphate pathway, oxidative phase, glucose-6P => ribulose-5P (M00006)
Pentose phosphate pathway, non-oxidative phase, fructose-6P => ribose-5P (M00007)
Pentose phosphate pathway, archaea, fructose-6P => ribose-5P (M00580)
